MapMan bin: Protein homeostasis > protein quality control > smallHsp holdase chaperone activities > class-C-III protein
Species: Carpinus fangiana
Database: MapMan bin assignment (PLAZA 5.0)
Identifier: 19.1.8.3
Parent bin: Protein homeostasis > protein quality control > smallHsp holdase chaperone activities

Genes assigned to this bin (1):
- Cfa003491
